Organism: Pseudooceanicola spongiae. Proteins placed by automatic annotation (unreviewed entries).

Sub-pathway: isocitrate from oxaloacetate
Step 1 of 2: citrate synthase (unknown stereospecificity) (EC 2.3.3.16); citrate (Si)-synthase (EC 2.3.3.1). Genes: gltA (F3W81_02890, A0A7L9WHZ0)
  oxaloacetate + acetyl-CoA + H2O = citrate + CoA + H(+) [RHEA:16845]
Step 2 of 2: aconitate hydratase (EC 4.2.1.3); 2-methylisocitrate dehydratase (EC 4.2.1.99). Genes: acnA (F3W81_02120, A0A7L9WHJ4)
  citrate = D-threo-isocitrate [RHEA:10336]
  (2S,3R)-3-hydroxybutane-1,2,3-tricarboxylate = 2-methyl-cis-aconitate + H2O [RHEA:17941]

Sub-pathway: succinate from succinyl-CoA (ligase route)
Step 1 of 1: succinate--CoA ligase (ADP-forming) (EC 6.2.1.5); succinate--CoA ligase (GDP-forming) (EC 6.2.1.4). Genes: sucD (F3W81_20255, A0A7L9WSU7)
  succinate + ATP + CoA = succinyl-CoA + ADP + phosphate [RHEA:17661]
  GTP + succinate + CoA = succinyl-CoA + GDP + phosphate [RHEA:22120]
Step 1 of 1: succinate--CoA ligase (ADP-forming) (EC 6.2.1.5); succinate--CoA ligase (GDP-forming) (EC 6.2.1.4); malate--CoA ligase (EC 6.2.1.9). Genes: sucC (F3W81_20260, A0A7L9WSM6)
  succinate + ATP + CoA = succinyl-CoA + ADP + phosphate [RHEA:17661]
  GTP + succinate + CoA = succinyl-CoA + GDP + phosphate [RHEA:22120]
  (S)-malate + ATP + CoA = (S)-malyl-CoA + ADP + phosphate [RHEA:26193]

Sub-pathway: fumarate from succinate (eukaryal route)
Step 1 of 1: succinate dehydrogenase (EC 1.3.5.1). Genes: F3W81_20305 (A0A7L9WRM2), sdhB (F3W81_20310, A0A7L9WSW1)
  a quinone + succinate = fumarate + a quinol [RHEA:40523]

Sub-pathway: (S)-malate from fumarate
Step 1 of 1: fumarate hydratase (EC 4.2.1.2). Genes: fumC (F3W81_03315, A0A7L9WKL7)
  (S)-malate = fumarate + H2O [RHEA:12460]

Not placed at a step:
Other members. Genes: sdhD (F3W81_20300, A0A7L9WV63), F3W81_00035 (A0A7M3V2P9)

Pathway: tricarboxylic acid cycle (carbohydrate metabolism) in Pseudooceanicola spongiae.
